Organism: Iodidimonas nitroreducens. Proteins placed by automatic annotation (unreviewed entries).

Sub-pathway: L-valine from pyruvate
Step 1 of 4: acetolactate synthase (EC 2.2.1.6). Genes: ilvH (JCM17846_09350, A0A5A7N4P9), JCM17846_09360 (A0A5A7N6B0)
  2 pyruvate + H(+) = (2S)-2-acetolactate + CO2 [RHEA:25249]
Step 2 of 4: ketol-acid reductoisomerase (NADP(+)) (EC 1.1.1.86); ketol-acid reductoisomerase [NAD(P)(+)] (EC 1.1.1.383). Genes: ilvC_1 (JCM17846_22380, A0A5A7NC61), ilvC_2 (JCM17846_27710, A0A5A7NDD1)
  (2R)-2,3-dihydroxy-3-methylbutanoate + NADP(+) = (2S)-2-acetolactate + NADPH + H(+) [RHEA:22068]
  (2R,3R)-2,3-dihydroxy-3-methylpentanoate + NADP(+) = (S)-2-ethyl-2-hydroxy-3-oxobutanoate + NADPH + H(+) [RHEA:13493]
Step 3 of 4: dihydroxy-acid dehydratase (EC 4.2.1.9). Genes: ilvD (JCM17846_22390, A0A5A7N9F8)
  (2R,3R)-2,3-dihydroxy-3-methylpentanoate = (S)-3-methyl-2-oxopentanoate + H2O [RHEA:27694]
  (2R)-2,3-dihydroxy-3-methylbutanoate = 3-methyl-2-oxobutanoate + H2O [RHEA:24809]
Step 4 of 4: branched-chain-amino-acid transaminase (EC 2.6.1.42). Genes: ilvE (JCM17846_22330, A0A5A7N892)
  L-leucine + 2-oxoglutarate = 4-methyl-2-oxopentanoate + L-glutamate [RHEA:18321]
  L-valine + 2-oxoglutarate = 3-methyl-2-oxobutanoate + L-glutamate [RHEA:24813]
  L-isoleucine + 2-oxoglutarate = (S)-3-methyl-2-oxopentanoate + L-glutamate [RHEA:24801]

Pathway: L-valine biosynthesis (amino-acid biosynthesis) in Iodidimonas nitroreducens.
